Cell cycle organisation > mitosis and meiosis > sister chromatid separation > spindle assembly checkpoint machinery > mitotic checkpoint kinase (MPS1)
Arabidopsis thaliana, MapMan bin assignment (PLAZA 5.0)

Identifier: 13.3.4.5.6
Parent bin: Cell cycle organisation > mitosis and meiosis > sister chromatid separation > spindle assembly checkpoint machinery

Genes assigned to this bin (1):
- PPK1 (putative protein kinase 1)
